# RNA processing > pre-mRNA splicing > spliceosome-associated non-snRNP factor activities > splicing factor (RSZ32/33)

Organism: Tarenaya hassleriana
Source: MapMan bin assignment (PLAZA 5.0)

Genes assigned to this bin (4):
THA.LOC104826998, THA.LOC104806511, THA.LOC104823247, THA.LOC104805359

Identifier: 16.2.6.5
Parent bin: RNA processing > pre-mRNA splicing > spliceosome-associated non-snRNP factor activities
